CMP-3-deoxy-D-manno-octulosonate biosynthesis in Microvirga flocculans

Class: Nucleotide-sugar biosynthesis. Proteins placed by automatic annotation (unreviewed entries).

Sub-pathway: CMP-3-deoxy-D-manno-octulosonate from 3-deoxy-D-manno-octulosonate and CTP
Step 1 of 1: 3-deoxy-manno-octulosonate cytidylyltransferase (EC 2.7.7.38). Genes: kdsB (GGR34_002194, A0A7W6IG58)
  3-deoxy-alpha-D-manno-oct-2-ulosonate + CTP = CMP-3-deoxy-beta-D-manno-octulosonate + diphosphate [RHEA:23448]
